A KEGG organism pathway
Organism: Callorhinchus milii (elephant shark) (Eukaryotes > Animals > other Vertebrates > Cartilaginous fishes)
Genes are placed on KEGG's reference pathway by orthology. The organism may not use every step.

[Interactions and regulation (reference wiring, genes placed by orthology)]
fadd activates 103171902 [CASP8].
103171902 [CASP8] activates casp7/103172119 [CASP7].
103178941 [BCL2L11] inhibits bcl2a/103186250 [BCL2L1].
bcl2a/103186250 [BCL2L1] inhibits zgc:153993/103190153 [BAX]/103190154 [BAX] and 103179069 [BAK]/103181832 [BAK].
103184296 [DIABLO] inhibits birc2/birc5a/103178709 [XIAP].
birc2/birc5a/103178709 [XIAP] inhibits 103187647 [CASP9], casp7/103172119 [CASP7] and 103187405 [CASP3]/103190313 [CASP3].
103187647 [CASP9] activates casp7/103172119 [CASP7] and 103187405 [CASP3]/103190313 [CASP3].
103173274 [HTRA2] inhibits birc2/birc5a/103178709 [XIAP].
septin4 inhibits birc2/birc5a/103178709 [XIAP].
103176492 [CYC]/103183182 [CYC]/121852224 [CYC] activates apaf1.
apaf1 activates 103187647 [CASP9].
mapk10/103183732 [JNK]/103185857 [JNK] indirectly activates apaf1.
birc7 inhibits casp7/103172119 [CASP7].
nradd/103183821 [NGFR] activates fadd.
103186250 [BCL2L1] inhibits 103179069 [BAK]/103181832 [BAK].

[Genes]
apaf1 (103187971): apoptotic protease-activating factor [K02084]
zgc:153993 (103175017): apoptosis regulator BAX [K02159]
103190153: apoptosis regulator BAX-like [K02159]
103190154: apoptosis regulator BAX [K02159]
bcl2a (103183201): apoptosis regulator Bcl-2a [K02161]
103187405: caspase-3 [K02187; EC 3.4.22.56]
103190313: caspase-3 [K02187; EC 3.4.22.56]
fadd (103175018): FAS-associated death domain protein [K02373]
boka (103173772): Bcl-2-related ovarian killer protein [K02561]
nradd (103173289): tumor necrosis factor receptor superfamily member 16 [K02583]
103183821: tumor necrosis factor receptor superfamily member 16 [K02583]
casp7 (103172118): caspase-7 [K04397; EC 3.4.22.60]
103172119: caspase-7-like [K04397; EC 3.4.22.60]
103171902: caspase-8 [K04398; EC 3.4.22.61]
103187647: LOW QUALITY PROTEIN: caspase-9 [K04399; EC 3.4.22.62]
mapk10 (103180867): mitogen-activated protein kinase 10 isoform X1 [K04440; EC 2.7.11.24]
103183732: mitogen-activated protein kinase 9 isoform X1 [K04440; EC 2.7.11.24]
103185857: mitogen-activated protein kinase 8 isoform X2 [K04440; EC 2.7.11.24]
103186250: bcl-2-like protein 1 [K04570]
103178709: E3 ubiquitin-protein ligase XIAP [K04725; EC 2.3.2.27]
becn1 (103190973): beclin-1 [K08334]
103173274: serine protease HTRA2, mitochondrial-like [K08669; EC 3.4.21.108]
birc5a (103175557): baculoviral IAP repeat-containing protein 5 [K08731]
103176492: cytochrome c iso-1/iso-2-like [K08738]
103183182: cytochrome c [K08738]
121852224: cytochrome c, somatic [K08738]
103184296: diablo homolog, mitochondrial [K10522]
birc6 (103181770): baculoviral IAP repeat-containing protein 6 [K10586; EC 2.3.2.23]
103179069: bcl-2 homologous antagonist/killer [K14021]
103181832: bcl-2 homologous antagonist/killer [K14021]
birc2 (103177430): baculoviral IAP repeat-containing protein 2 [K16060]
birc7 (103175741): baculoviral IAP repeat-containing protein 7/8 [K16061]
103178941: Bcl-2-like protein 11 [K16341]
septin4 (103180509): septin 4 [K16943]

This pathway is Apoptosis - multiple species - Callorhinchus milii (elephant shark).
KEGG pathway cmk04215
Class: Cellular Processes > Cell growth and death

Apoptosis is an evolutionarily conserved process used by multicellular organisms to developmentally regulate cell number or to eliminate cells that are potentially detrimental to the organism. The major players are caspases, caspase inhibitors, members of the Bcl-2 family of pro- and anti-apoptotic proteins and adaptors of the Ced-4/APAF-1 type. Mammals, by comparison with Caenorhabditis and Drosophila, exhibit highly complex extrinsic and intrinsic pathways for apoptosis induction. However, recent analyses of whole genome sequences from cnidarians (e.g. Hydra) suggest that the caspase and Bcl-2 families were already highly complex in cnidarians and that Caenorhabditis and Drosophila lost many of the genes involved in apoptosis.
